Glycogen biosynthesis in Lachnellula cervina

Class: Glycan biosynthesis. Proteins placed by automatic annotation (unreviewed entries).

Member: glycogen(starch) synthase (EC 2.4.1.11). Genes: gsy-1 (LCER1_G003299, A0A7D8YU83)
  [(1->4)-alpha-D-glucosyl](n) + UDP-alpha-D-glucose = [(1->4)-alpha-D-glucosyl](n+1) + UDP + H(+) [RHEA:18549]
Other members. Genes: be1 (LCER1_G002868, A0A7D8YZV2)
